Signaling by Hedgehog

Organism: Rattus norvegicus
Source: Reactome R-RNO-5358351

Inferred computationally, by protein orthology, from the curated human pathway; names of forms and residue numbers follow that pathway's proteins.

PMID: 21801010, 23719536, 15549094, 19081070

Part of: Signaling Pathways
Child pathways:
- Hedgehog ligand biogenesis
- Hedgehog 'on' state
- Hedgehog 'off' state

Participating genes (sub-pathways included) (112): A0A8I5ZNE7, A0A8I5ZPQ6, Adcy1, Adcy10, Adcy2, Adcy3, Adcy4, Adcy5, Adcy6, Adcy7, Adcy8, Adcy9, Adrm1, B2RYD9, Btrc, Cdc73, Cdon, Csnk1a1, Cul1, Cul3, Derl2, Dhh, Disp2, Dync2h1, Dzip1, Erlec1, Evc, Evc2, Fuz, Gli1, Gli2, Gli3, Gpc5, Gpr161, Grk2, Gsk3b, Hhat, Hhip, Ift122, Ift140, Ift172, Ift52, Ift57, Ihh, Intu, Itch, Kif3a, Kif7, Mks1, Notum, Numb, Ofd1, Os9, P4hb, Prkaca, Prkacb, Prkar1a, Prkar1b, Prkar2a, Prkar2b, Psma1, Psma2, Psma3, Psma4, Psma5, Psma6, Psma7, Psmb1, Psmb2, Psmb3, Psmb4, Psmb5, Psmb6, Psmb6l1, Psmb7, Psmc1, Psmc2, Psmc3, Psmc4, Psmc5, Psmd1, Psmd11, Psmd12, Psmd13, Psmd2, Psmd6, Psmd7, Psmd8, Ptch1, Q4V8E2, Rbx1, Rpgrip1l, Rps27a, Scube2, Sel1l, Shh, Skp1, Smo, Smurf1, Smurf2, Spopl, Sufu, Syvn1, Ttc21b, Tulp3, Uba52, Ubb, Ubc, Ulk3, Vcp, Wdr19, Wdr35